IMP biosynthesis via salvage pathway in Schaalia canis

Class: Purine metabolism. Proteins placed by automatic annotation (unreviewed entries).

Sub-pathway: IMP from hypoxanthine
Step 1 of 1: hypoxanthine phosphoribosyltransferase (EC 2.4.2.8). Genes: hpt (EII11_02705, A0A3P1SFN7)
  IMP + diphosphate = hypoxanthine + 5-phospho-alpha-D-ribose 1-diphosphate [RHEA:17973]
  GMP + diphosphate = guanine + 5-phospho-alpha-D-ribose 1-diphosphate [RHEA:25424]
